358742.4 (emmamglass/ProbioticsAndWomensHealth): Butanoate metabolism
Organism: Enterocloster aldenensis
14 reactions and 26 genes.
The model file names no subsystems; reactions are grouped by the subsystem or pathway that their identifiers have in BiGG, VMH, KEGG or MetaCyc, so a group may be only a fragment of its pathway.
Identifiers like tlt:OCC_01039 are KEGG genes, often of other species, which seem to stand in for this genome's matching genes.

- Maleate <-> Fumarate in the cytosol. Maleate cis-trans-isomerase (EC 5.2.1.1), encoded by tlt:OCC_01039 or tsi:TSIB_1221.
- BDOH + NAD <-> ACTN + NADH + H+ in the cytosol. (R,R)-Butane-2,3-diol:NAD+ oxidoreductase (EC 1.1.1.4), encoded by cso:CLS_12190 or barc:AOA65_0251 or mas:Mahau_0474.
- ACTN + NAD <-> DTYL + NADH + H+ in the cytosol. Acetoin:NAD+ oxidoreductase (EC 1.1.1.-, 1.1.1.304, 1.1.1.5), encoded by rhf:EUB48_16300.
- (-)-acetoin + NAD <-> DTYL + NADH + H+ in the cytosol. (R)-Acetoin:NAD+ oxidoreductase (EC 1.1.1.303), encoded by cso:CLS_12190 or barc:AOA65_0251 or mas:Mahau_0474.
- (S,S)-2,3-Butanediol + NAD <-> NADH + H+ + ACTN in the cytosol. (S,S)-Butane-2,3-diol:NAD+ oxidoreductase (EC 1.1.1.76), encoded by rhf:EUB48_16300.
- D-Malate + NAD <-> NADH + CO2 + Pyruvate in the cytosol. (R)-Malate:NAD+ oxidoreductase (decarboxylating) (EC 1.1.1.83), encoded by cbol:CGC65_18375.
- Butanal + NADH + H+ <-> n-Butanol + NAD in the cytosol. rxn02527 (EC 1.1.1.-), encoded by gtl:EP073_02575 or arf:AR1Y2_2163 or cbb:CLD_3130.
- NADPH + H+ + Butanal <-> NADP + n-Butanol in the cytosol. ENZRXN-201-RXN (EC 1.1.1.-), encoded by gtl:EP073_02575 or arf:AR1Y2_2163 or cbb:CLD_3130.
- NAD + CoA + Butanal <-> NADH + H+ + Butyryl-CoA in the cytosol. butanal dehydrogenase (EC 1.2.1.10, 1.2.1.57, 1.2.1.87), encoded by cbol:CGC65_30515 or csh:Closa_4007 or dsa:Desal_0467.
- Phosphate + Butyryl-CoA <-> Butanoylphosphate + CoA in the cytosol. Butanoyl-Coa:Phosphate Butanoyltransferase (EC 2.3.1.19), encoded by ddf:DEFDS_1240 or ain:Acin_1092 or cck:Ccar_15630.
- Butyrate + ATP <-> Butanoylphosphate + ADP in the cytosol. Atp:Butanoate 1-Phosphotransferase (EC 2.7.2.7), encoded by ols:Olsu_0527 or ain:Acin_1094 or cdrk:B9W14_19645.
- Acetate + Butyryl-CoA <-> Acetyl-CoA + Butyrate in the cytosol. Butanoyl-CoA:acetate CoA-transferase (EC 2.8.3.8), encoded by cst:CLOST_1124 or cmiu:B1H56_13345.
- 4-Hydroxybutanoate + Acetyl-CoA <-> 4-Hydroxybutyryl-CoA + Acetate in the cytosol. RXN-8889 (EC 2.8.3.-), encoded by med:MELS_0437 or arf:AR1Y2_2846 or cbol:CGC65_18850 or dmt:DESME_04415.
- 3-Butenoyl-CoA <-> Crotonyl-CoA in the cytosol. Vinylacetyl-CoA delta3-delta2-isomerase (EC 5.3.3.3), encoded by dsy:DSY4732.

Genes: tlt:OCC_01039, tsi:TSIB_1221, cso:CLS_12190, barc:AOA65_0251, mas:Mahau_0474, cbol:CGC65_18375, med:MELS_0437, arf:AR1Y2_2846, cbol:CGC65_18850, dmt:DESME_04415, gtl:EP073_02575, arf:AR1Y2_2163, cbb:CLD_3130, ols:Olsu_0527, ain:Acin_1094, cdrk:B9W14_19645, ddf:DEFDS_1240, ain:Acin_1092, cck:Ccar_15630, cst:CLOST_1124, cmiu:B1H56_13345, cbol:CGC65_30515, csh:Closa_4007, dsa:Desal_0467, dsy:DSY4732, rhf:EUB48_16300